Organism: Pararhodobacter oceanensis. Proteins placed by automatic annotation (unreviewed entries).

Member: 3-hydroxyisobutyrate dehydrogenase (EC 1.1.1.31). Genes: mmsB (DDE20_14540, A0A2T8HRB8)
  3-hydroxy-2-methylpropanoate + NAD(+) = 2-methyl-3-oxopropanoate + NADH + H(+) [RHEA:17681]

Pathway: L-valine degradation (amino-acid degradation) in Pararhodobacter oceanensis.
